Organism: Lotus japonicus
Source: MapMan bin assignment (PLAZA 5.0)

Genes assigned to this bin (1):
- Lj2g0026862

MapMan bin: Vesicle trafficking > post-Golgi trafficking > vesicle tethering > RAB-GTPase membrane association > RAB-GTPase geranylgeranyltransferase (RGT) complex > accessory subunit
Identifier: 22.3.4.4.1.3
Parent bin: Vesicle trafficking > post-Golgi trafficking > vesicle tethering > RAB-GTPase membrane association > RAB-GTPase geranylgeranyltransferase (RGT) complex
